S-adenosyl-L-methionine biosynthesis in Capnocytophaga cynodegmi

Class: Amino-acid biosynthesis. Proteins placed by automatic annotation (unreviewed entries).

Sub-pathway: S-adenosyl-L-methionine from L-methionine
Step 1 of 1: methionine adenosyltransferase (EC 2.5.1.6). Genes: metK (CCYN2B_40181, A0A0B7HDE9)
  L-methionine + ATP + H2O = S-adenosyl-L-methionine + phosphate + diphosphate [RHEA:21080]
